Pentose and glucuronate interconversions in Methanocaldococcus sp. (strain FS406-22)
Subsystem of Path2Models BMID000000140865, a genome-scale metabolic model of Methanocaldococcus sp. (strain FS406-22). It holds 2 reactions and 4 genes.
The model assigns no subsystems; reactions are grouped by the KEGG pathway of their KEGG reaction, so a group may be only a fragment of its pathway. Arrows are two-way because the pipeline did not curate directions.

1. D-Ribulose-5-phosphate 3-epimerase (MNXR4653_i), EC 5.1.3.1
   D-xylulose 5-phosphate(2-) <=> D-ribulose 5-phosphate(2-)  (intracellular)
   Genes: rpe or MetaCyc_GI4H_1540_MONOMER
   KEGG R01529

2. UTP:alpha-D-glucose-1-phosphate uridylyltransferase (MNXR37123_i), EC 2.7.7.9
   H(+) + diphosphate(3-) + UDP-D-glucose(2-) <=> H(+) + UTP (3-) + alpha-D-glucose 1-phosphate(2-)  (intracellular)
   Genes: galU or MetaCyc_GI4H_417_MONOMER
   KEGG R00289